PGSC0003DMG400000974 targets
Solanum tuberosum, PlantRegMap

Method: promoter motif matches that lie in conserved elements or pass the FunTFBS conservation filter

Targets with a functional binding site (FunTFBS) (233):
PGSC0003DMG400042194 PGSC0003DMG400043095 PGSC0003DMG400030464 PGSC0003DMG400036174 PGSC0003DMG400035826 PGSC0003DMG400016008 PGSC0003DMG400035665 MED6 PGSC0003DMG400009501 PGSC0003DMG400044850 PGSC0003DMG400046458 PGSC0003DMG400018561 PGSC0003DMG400028273 PGSC0003DMG400014966 PGSC0003DMG400024574 PGSC0003DMG400016002 PGSC0003DMG400041858 PGSC0003DMG400002741 PGSC0003DMG400008290 PGSC0003DMG400026398 PGSC0003DMG400019133 PGSC0003DMG400019893 PGSC0003DMG400004699 PGSC0003DMG400034647 PGSC0003DMG400027426
PGSC0003DMG400028648 PGSC0003DMG400012496 PGSC0003DMG400016412 PGSC0003DMG400025396 PGSC0003DMG400006444 PGSC0003DMG400002216 PGSC0003DMG400023075 PGSC0003DMG400023323 PGSC0003DMG400015211 PGSC0003DMG401027166 PGSC0003DMG400016205 PGSC0003DMG400028982 PGSC0003DMG400014490 PGSC0003DMG400037251 PGSC0003DMG400006329 PGSC0003DMG400038556 PGSC0003DMG400003931 PGSC0003DMG400000818 PGSC0003DMG400021910 PGSC0003DMG400001060 PGSC0003DMG400016712 PGSC0003DMG401012772 PGSC0003DMG400039297 PGSC0003DMG400012021 PGSC0003DMG400004807
PGSC0003DMG400035748 PGSC0003DMG400008696 PGSC0003DMG401023504 PGSC0003DMG400027849 PGSC0003DMG400010813 PGSC0003DMG400029487 PGSC0003DMG401025318 PGSC0003DMG400002535 PGSC0003DMG400040492 PGSC0003DMG400001690 PGSC0003DMG400016394 PGSC0003DMG401016449 PGSC0003DMG400034890 PGSC0003DMG400030963 PGSC0003DMG400027190 PGSC0003DMG400009618 PGSC0003DMG400001977 PGSC0003DMG400036933 PGSC0003DMG400013237 PGSC0003DMG402017980 PGSC0003DMG400044198 PGSC0003DMG401000306 PGSC0003DMG400024280 PGSC0003DMG400000440 PGSC0003DMG400016239
PGSC0003DMG400043777 PGSC0003DMG400004880 PGSC0003DMG400000398 PGSC0003DMG400012231 PGSC0003DMG400018088 PGSC0003DMG400005971 PGSC0003DMG401010686 PGSC0003DMG400005795 PGSC0003DMG400041394 PGSC0003DMG401024041 PGSC0003DMG400007731 PGSC0003DMG400003727 PGSC0003DMG400000133 PGSC0003DMG400036902 PGSC0003DMG401010692 PGSC0003DMG400002513 PGSC0003DMG400039876 PGSC0003DMG400030041 PGSC0003DMG400000194 PGSC0003DMG400008107 PGSC0003DMG400031040 PGSC0003DMG400042597 PGSC0003DMG401000020 PGSC0003DMG401012560 PGSC0003DMG400000935
PGSC0003DMG400014215 PGSC0003DMG400022219 PGSC0003DMG400016398 PGSC0003DMG402030866 PGSC0003DMG400023033 PGSC0003DMG400013187 PGSC0003DMG400042385 PGSC0003DMG400044376 PGSC0003DMG400025766 PGSC0003DMG400028594 PGSC0003DMG400012634 PGSC0003DMG400002965 PGSC0003DMG401003720 PGSC0003DMG400007218 PGSC0003DMG400041701 PGSC0003DMG400016165 PGSC0003DMG400026077 PGSC0003DMG400005113 PGSC0003DMG402021239 PGSC0003DMG400030506 PGSC0003DMG400003724 PGSC0003DMG400009986 PGSC0003DMG400043494 PGSC0003DMG400020813 PGSC0003DMG400009257
PGSC0003DMG400026214 PGSC0003DMG400028524 PGSC0003DMG400027946 PGSC0003DMG400020807 PGSC0003DMG402028340 PGSC0003DMG400014507 PGSC0003DMG400005677 PGSC0003DMG402004019 PGSC0003DMG400000127 PGSC0003DMG400018655 PGSC0003DMG401008909 PGSC0003DMG400028896 PGSC0003DMG400034975 PGSC0003DMG402002511 PGSC0003DMG400000702 PGSC0003DMG400027287 PGSC0003DMG400041336 PGSC0003DMG400004055 PGSC0003DMG400019287 PGSC0003DMG400006175 PGSC0003DMG400015756 PGSC0003DMG400027903 PGSC0003DMG400001689 PGSC0003DMG401008136 PGSC0003DMG400047323
PGSC0003DMG400039128 PGSC0003DMG400031814 PGSC0003DMG400025921 PGSC0003DMG400017420 PGSC0003DMG400035431 PGSC0003DMG400008589 PGSC0003DMG400010893 PGSC0003DMG400017561 PGSC0003DMG400006083 PGSC0003DMG400007975 PGSC0003DMG400001841 PGSC0003DMG400022695 PGSC0003DMG400042684 PGSC0003DMG400038752 PGSC0003DMG400013441 PGSC0003DMG400039178 PGSC0003DMG400000138 PGSC0003DMG400009932 PGSC0003DMG400009555 PGSC0003DMG400025040 PGSC0003DMG402021412 PGSC0003DMG400037972 PGSC0003DMG400033609 PGSC0003DMG400010547 PGSC0003DMG400031844
PGSC0003DMG400007145 PGSC0003DMG400008580 PGSC0003DMG400020817 PGSC0003DMG400039861 PGSC0003DMG400002984 PGSC0003DMG400011369 PGSC0003DMG400017523 PGSC0003DMG400043768 PGSC0003DMG400029167 TCTP PGSC0003DMG400038085 PGSC0003DMG400007711 PGSC0003DMG400035366 PGSC0003DMG400038559 rps19 PGSC0003DMG400004662 PGSC0003DMG400006807 PGSC0003DMG400039199 PGSC0003DMG400004746 PGSC0003DMG400019214 PGSC0003DMG400016956 PGSC0003DMG400029421 PGSC0003DMG400046712 PGSC0003DMG400024901 PGSC0003DMG400008111
PGSC0003DMG400043645 PGSC0003DMG401009863 PGSC0003DMG400002483 PGSC0003DMG400002362 PGSC0003DMG400021363 PGSC0003DMG400034320 PGSC0003DMG400018679 PGSC0003DMG400045354 PGSC0003DMG400029793 PGSC0003DMG400014598 PGSC0003DMG400011703 PGSC0003DMG400035100 PGSC0003DMG401019151 PGSC0003DMG400040584 PGSC0003DMG400006782 PGSC0003DMG400045409 PGSC0003DMG400042024 PGSC0003DMG400023374 PGSC0003DMG400037846 PGSC0003DMG400024875 PGSC0003DMG400003269 PGSC0003DMG400005091 PGSC0003DMG400029875 PGSC0003DMG400040707 PGSC0003DMG400040438
PGSC0003DMG400008839 PGSC0003DMG400031376 PGSC0003DMG400009936 PGSC0003DMG400022449 PGSC0003DMG400002149 PGSC0003DMG400024993 PGSC0003DMG400028621 PGSC0003DMG400002777

Targets with a motif in a conserved element (429):
NAD(P)H:QR, PGSC0003DMG400000208, PGSC0003DMG400000243, PGSC0003DMG400000403, PGSC0003DMG400000558, PGSC0003DMG400000663, PGSC0003DMG400000820, PGSC0003DMG400000905, PGSC0003DMG400000917, PGSC0003DMG400001042, PGSC0003DMG400001298, PGSC0003DMG400001348, PGSC0003DMG400001363, PGSC0003DMG400001447, PGSC0003DMG400001508, PGSC0003DMG400001549, PGSC0003DMG400001620, PGSC0003DMG400001658, PGSC0003DMG400001998, PGSC0003DMG400002144, PGSC0003DMG400002336, PGSC0003DMG400002493, PGSC0003DMG400002502, PGSC0003DMG400002676, PGSC0003DMG400002691,
PGSC0003DMG400002716, PGSC0003DMG400002805, PGSC0003DMG400002809, PGSC0003DMG400002837, PGSC0003DMG400002971, PGSC0003DMG400003068, PGSC0003DMG400003070, PGSC0003DMG400003278, PGSC0003DMG400003304, PGSC0003DMG400003519, PGSC0003DMG400003874, PGSC0003DMG400003975, PGSC0003DMG400004028, PGSC0003DMG400004078, PGSC0003DMG400004272, PGSC0003DMG400004287, PGSC0003DMG400004621, PGSC0003DMG400004643, PGSC0003DMG400004673, PGSC0003DMG400004704, PGSC0003DMG400004741, PGSC0003DMG400005187, PGSC0003DMG400005192, PGSC0003DMG400005479, PGSC0003DMG400005614,
PGSC0003DMG400005702, PGSC0003DMG400005819, PGSC0003DMG400005838, PGSC0003DMG400005978, PGSC0003DMG400005987, PGSC0003DMG400006034, PGSC0003DMG400006125, PGSC0003DMG400006207, PGSC0003DMG400006483, PGSC0003DMG400006705, PGSC0003DMG400006741, PGSC0003DMG400006959, PGSC0003DMG400007089, PGSC0003DMG400007132, PGSC0003DMG400007250, PGSC0003DMG400007259, PGSC0003DMG400007434, PGSC0003DMG400007442, PGSC0003DMG400007552, PGSC0003DMG400007811, PGSC0003DMG400007856, PGSC0003DMG400007925, PGSC0003DMG400007990, PGSC0003DMG400007998, PGSC0003DMG400008026,
PGSC0003DMG400008083, PGSC0003DMG400008181, PGSC0003DMG400008208, PGSC0003DMG400008253, PGSC0003DMG400008254, PGSC0003DMG400008256, PGSC0003DMG400008289, PGSC0003DMG400008402, PGSC0003DMG400008488, PGSC0003DMG400008734, PGSC0003DMG400008866, PGSC0003DMG400008867, PGSC0003DMG400008913, PGSC0003DMG400008916, PGSC0003DMG400009154, PGSC0003DMG400009241, PGSC0003DMG400009435, PGSC0003DMG400009533, PGSC0003DMG400009578, PGSC0003DMG400009806, PGSC0003DMG400009887, PGSC0003DMG400009964, PGSC0003DMG400010000, PGSC0003DMG400010379, PGSC0003DMG400010561,
PGSC0003DMG400010703, PGSC0003DMG400010996, PGSC0003DMG400010997, PGSC0003DMG400011047, PGSC0003DMG400011055, PGSC0003DMG400011058, PGSC0003DMG400011089, PGSC0003DMG400011148, PGSC0003DMG400011234, PGSC0003DMG400011248, PGSC0003DMG400011332, PGSC0003DMG400011347, PGSC0003DMG400011480, PGSC0003DMG400011502, PGSC0003DMG400011554, PGSC0003DMG400011658, PGSC0003DMG400011680, PGSC0003DMG400012174, PGSC0003DMG400012194, PGSC0003DMG400012572, PGSC0003DMG400012654, PGSC0003DMG400012722, PGSC0003DMG400012829, PGSC0003DMG400012993, PGSC0003DMG400013008,
PGSC0003DMG400013055, PGSC0003DMG400013198, PGSC0003DMG400013206, PGSC0003DMG400013391, PGSC0003DMG400013436, PGSC0003DMG400013440, PGSC0003DMG400013460, PGSC0003DMG400013633, PGSC0003DMG400013896, PGSC0003DMG400013933, PGSC0003DMG400013947, PGSC0003DMG400014120, PGSC0003DMG400014123, PGSC0003DMG400014214, PGSC0003DMG400014287, PGSC0003DMG400014325, PGSC0003DMG400014334, PGSC0003DMG400014423, PGSC0003DMG400014616, PGSC0003DMG400014732, PGSC0003DMG400014800, PGSC0003DMG400014801, PGSC0003DMG400014809, PGSC0003DMG400015008, PGSC0003DMG400015155,
PGSC0003DMG400015186, PGSC0003DMG400015200, PGSC0003DMG400015535, PGSC0003DMG400015665, PGSC0003DMG400015772, PGSC0003DMG400015791, PGSC0003DMG400015960, PGSC0003DMG400016144, PGSC0003DMG400016242, PGSC0003DMG400016286, PGSC0003DMG400016417, PGSC0003DMG400016507, PGSC0003DMG400016520, PGSC0003DMG400016522, PGSC0003DMG400016718, PGSC0003DMG400016788, PGSC0003DMG400016963, PGSC0003DMG400016983, PGSC0003DMG400017050, PGSC0003DMG400017158, PGSC0003DMG400017185, PGSC0003DMG400017233, PGSC0003DMG400017295, PGSC0003DMG400017300, PGSC0003DMG400017478,
PGSC0003DMG400017792, PGSC0003DMG400018017, PGSC0003DMG400018097, PGSC0003DMG400018267, PGSC0003DMG400018389, PGSC0003DMG400018541, PGSC0003DMG400018564, PGSC0003DMG400018596, PGSC0003DMG400018598, PGSC0003DMG400019018, PGSC0003DMG400019033, PGSC0003DMG400019123, PGSC0003DMG400019257, PGSC0003DMG400019272, PGSC0003DMG400019280, PGSC0003DMG400019297, PGSC0003DMG400019378, PGSC0003DMG400019406, PGSC0003DMG400019502, PGSC0003DMG400019578, PGSC0003DMG400019596, PGSC0003DMG400019832, PGSC0003DMG400019870, PGSC0003DMG400019871, PGSC0003DMG400020103,
PGSC0003DMG400020211, PGSC0003DMG400020217, PGSC0003DMG400020508, PGSC0003DMG400020539, PGSC0003DMG400020561, PGSC0003DMG400020928, PGSC0003DMG400021003, PGSC0003DMG400021289, PGSC0003DMG400021421, PGSC0003DMG400021581, PGSC0003DMG400021682, PGSC0003DMG400021691, PGSC0003DMG400021741, PGSC0003DMG400021832, PGSC0003DMG400021956, PGSC0003DMG400022057, PGSC0003DMG400022120, PGSC0003DMG400022192, PGSC0003DMG400022210, PGSC0003DMG400022213, PGSC0003DMG400022349, PGSC0003DMG400022369, PGSC0003DMG400022467, PGSC0003DMG400022540, PGSC0003DMG400022559,
PGSC0003DMG400022634, PGSC0003DMG400022705, PGSC0003DMG400022754, PGSC0003DMG400022771, PGSC0003DMG400022785, PGSC0003DMG400022808, PGSC0003DMG400022883, PGSC0003DMG400022967, PGSC0003DMG400022992, PGSC0003DMG400023070, PGSC0003DMG400023442, PGSC0003DMG400023592, PGSC0003DMG400023607, PGSC0003DMG400023697, PGSC0003DMG400023742, PGSC0003DMG400023766, PGSC0003DMG400023876, PGSC0003DMG400023884, PGSC0003DMG400024042, PGSC0003DMG400024145, PGSC0003DMG400024172, PGSC0003DMG400024575, PGSC0003DMG400024579, PGSC0003DMG400024599, PGSC0003DMG400024629,
PGSC0003DMG400024750, PGSC0003DMG400024822, PGSC0003DMG400024892, PGSC0003DMG400024929, PGSC0003DMG400024969, PGSC0003DMG400024978, PGSC0003DMG400025047, PGSC0003DMG400025069, PGSC0003DMG400025119, PGSC0003DMG400025255, PGSC0003DMG400025776, PGSC0003DMG400025848, PGSC0003DMG400025889, PGSC0003DMG400025981, PGSC0003DMG400026032, PGSC0003DMG400026107, PGSC0003DMG400026243, PGSC0003DMG400026326, PGSC0003DMG400026335, PGSC0003DMG400026336, PGSC0003DMG400026543, PGSC0003DMG400026732, PGSC0003DMG400026759, PGSC0003DMG400026911, PGSC0003DMG400027156,
PGSC0003DMG400027269, PGSC0003DMG400027526, PGSC0003DMG400027635, PGSC0003DMG400027673, PGSC0003DMG400027707, PGSC0003DMG400027787, PGSC0003DMG400027944, PGSC0003DMG400027958, PGSC0003DMG400028315, PGSC0003DMG400028318, PGSC0003DMG400028384, PGSC0003DMG400028416, PGSC0003DMG400028514, PGSC0003DMG400028611, PGSC0003DMG400028710, PGSC0003DMG400029024, PGSC0003DMG400029074, PGSC0003DMG400029125, PGSC0003DMG400029260, PGSC0003DMG400029278, PGSC0003DMG400029333, PGSC0003DMG400029343, PGSC0003DMG400029390, PGSC0003DMG400029411, PGSC0003DMG400029565,
PGSC0003DMG400029566, PGSC0003DMG400029899, PGSC0003DMG400030318, PGSC0003DMG400030359, PGSC0003DMG400030367, PGSC0003DMG400030373, PGSC0003DMG400030415, PGSC0003DMG400030420, PGSC0003DMG400030423, PGSC0003DMG400030507, PGSC0003DMG400030520, PGSC0003DMG400030624, PGSC0003DMG400030665, PGSC0003DMG400030708, PGSC0003DMG400030879, PGSC0003DMG400031121, PGSC0003DMG400031345, PGSC0003DMG400031371, PGSC0003DMG400031372, PGSC0003DMG400031373, PGSC0003DMG400033046, PGSC0003DMG400033055, PGSC0003DMG400033075, PGSC0003DMG400033607, PGSC0003DMG400034490,
PGSC0003DMG400034591, PGSC0003DMG400034957, PGSC0003DMG400035128, PGSC0003DMG400035172, PGSC0003DMG400035240, PGSC0003DMG400035320, PGSC0003DMG400035337, PGSC0003DMG400035564, PGSC0003DMG400037627, PGSC0003DMG400037737, PGSC0003DMG400037923, PGSC0003DMG400037971, PGSC0003DMG400038092, PGSC0003DMG400038195, PGSC0003DMG400038451, PGSC0003DMG400039210, PGSC0003DMG400040010, PGSC0003DMG400040194, PGSC0003DMG400040510, PGSC0003DMG400040535, PGSC0003DMG400040619, PGSC0003DMG400040881, PGSC0003DMG400041136, PGSC0003DMG400041193, PGSC0003DMG400041435,
PGSC0003DMG400041620, PGSC0003DMG400041963, PGSC0003DMG400042313, PGSC0003DMG400042745, PGSC0003DMG400042796, PGSC0003DMG400042837, PGSC0003DMG400043061, PGSC0003DMG400043705, PGSC0003DMG400044241, PGSC0003DMG400044316, PGSC0003DMG400044826, PGSC0003DMG400045005, PGSC0003DMG400045197, PGSC0003DMG400045527, PGSC0003DMG400045576, PGSC0003DMG400046261, PGSC0003DMG400046413, PGSC0003DMG400046434, PGSC0003DMG400046579, PGSC0003DMG400046646, PGSC0003DMG400046756, PGSC0003DMG400046804, PGSC0003DMG400046976, PGSC0003DMG400046993, PGSC0003DMG400047169,
PGSC0003DMG400047186, PGSC0003DMG401000722, PGSC0003DMG401000859, PGSC0003DMG401001235, PGSC0003DMG401002551, PGSC0003DMG401002654, PGSC0003DMG401006284, PGSC0003DMG401008784, PGSC0003DMG401009709, PGSC0003DMG401009896, PGSC0003DMG401011945, PGSC0003DMG401012324, PGSC0003DMG401012419, PGSC0003DMG401013919, PGSC0003DMG401014396, PGSC0003DMG401015202, PGSC0003DMG401017464, PGSC0003DMG401017657, PGSC0003DMG401018785, PGSC0003DMG401019374, PGSC0003DMG401020106, PGSC0003DMG401020301, PGSC0003DMG401022150, PGSC0003DMG401022784, PGSC0003DMG401024850,
PGSC0003DMG401026306, PGSC0003DMG401027184, PGSC0003DMG401028574, PGSC0003DMG401029257, PGSC0003DMG401029354, PGSC0003DMG401029567, PGSC0003DMG401029595, PGSC0003DMG401029843, PGSC0003DMG401030137, PGSC0003DMG402003179, PGSC0003DMG402004944, PGSC0003DMG402005932, PGSC0003DMG402008288, PGSC0003DMG402008909, PGSC0003DMG402009429, PGSC0003DMG402010047, PGSC0003DMG402011204, PGSC0003DMG402014186, PGSC0003DMG402015259, PGSC0003DMG402016449, PGSC0003DMG402018519, PGSC0003DMG402022117, PGSC0003DMG402029354, PGSC0003DMG402029775, PGSC0003DMG402030517,
PGSC0003DMG403005911, PGSC0003DMG403011362, PGSC0003DMG403028564, R1
